One subsystem of AGORA2 Catonella morbi ATCC 51271, a genome-scale metabolic model of Catonella morbi ATCC 51271, version 2.01: 5 reactions and 6 genes.

reaction | equation | compartment | EC | gene rule | PMID
Ferroxidase | 4 Fe2+ + 4 H+ + O2 -> 4 Fe3+ + 2 H2O | cytosol | 1.16.3.1 | GCWU000282_RS09545 | -
GTP diphosphokinase | ATP + GTP -> AMP + Guanosine 3-diphosphate 5-triphosphate + H+ | cytosol | 2.7.6.5 | GCWU000282_RS07515 or (GCWU000282_RS00755 or GCWU000282_RS06120) | -
5-Nucleotidase (dTMP) | H2O + NMN -> phosphate + N-Ribosylnicotinamide | cytosol | 3.1.3.35, 3.1.3.5, 3.1.3.89 | GCWU000282_RS14255 | -
Riboflavin Kinase | ATP + Riboflavin -> ADP + FMN + H+ | cytosol | 2.7.1.26 | GCWU000282_RS00605 and GCWU000282_RS00605 | -
FMN Adenylyltransferase | ATP + FMN + H+ -> FAD + Diphosphate | cytosol | 2.7.7.2 | GCWU000282_RS00605 and GCWU000282_RS00605 | -

Genes: GCWU000282_RS09545, GCWU000282_RS00605, GCWU000282_RS07515, GCWU000282_RS00755, GCWU000282_RS06120, GCWU000282_RS14255

Subsystem: Vitamin B2 metabolism